Organism: Zea mays Ki11
Source: MaizeGDB_E2P2_Ki11 E2P2 pathway table (computationally predicted pathway/genome database)

Reaction steps:
1. 2 geranylgeranyl diphosphate => prephytoene diphosphate + diphosphate (EC 2.5.1.32)
   no enzyme is linked to this step in the database
2. prephytoene diphosphate => 15-cis-phytoene + diphosphate (EC 2.5.1.32)
   no enzyme is linked to this step in the database
3. 15-cis-phytoene + a plastoquinone => 15,9'-di-cis-phytofluene + a plastoquinol
   no enzyme is linked to this step in the database
4. 15,9'-di-cis-phytofluene + a plastoquinone => 9,15,9'-tri-cis-ζ-carotene + a plastoquinol
   no enzyme is linked to this step in the database
5. 9,15,9'-tri-cis-ζ-carotene <=> 9,9'-di-cis-ζ-carotene (EC 5.2.1.12; spontaneous)
   enzyme: zeta-carotene isomerase, encoded by Zm00030ab412250
6. 9,9'-di-cis-ζ-carotene + an electron-transfer quinone => 7,9,9'-cis-neurosporene + an electron-transfer quinol
   no enzyme is linked to this step in the database
7. 7,9,9'-cis-neurosporene + an electron-transfer quinone => prolycopene + an electron-transfer quinol
   no enzyme is linked to this step in the database
8. prolycopene => all-trans-lycopene (EC 5.2.1.13)
   enzyme: prolycopene isomerase, encoded by Zm00030ab114310, Zm00030ab201370, Zm00030ab212020

Genes (4): Zm00030ab412250, Zm00030ab114310, Zm00030ab201370, Zm00030ab212020

The pathway described above is: trans-lycopene biosynthesis II (oxygenic phototrophs and green sulfur bacteria)

Identifier: PWY-6475
Pathway class: Lycopene Biosynthesis
Linked pathways: geranylgeranyl diphosphate -> geranylgeranyl diphosphate biosynthesis
Evidence in the reference record: computational

Summary (from the reference record of this pathway):
General Background all-trans-lycopene is a bright red carotenoid pigment and phytochemical found in many photosynthetic organisms. Its name is derived from the name of the tomato plant, Solanum lycopersicum, in which it is found in large amounts. all-trans-lycopene is an important intermediate in the biosynthesis of many carotenoids, which are responsible for pigmentation, photosynthesis, and photo-protection in plants, algae, and other photosynthetic organisms. About This Pathway The first committed step of carotenoid biosynthesis is that of the formation of 15-cis-phytoene from all-trans-geranyl-geranyl diphosphate. This conversion is in fact a two-step reaction catalyzed by the enzyme phytoene synthase. Bacteria and plants differ in their conversion of 15-cis-phytoene to all-trans-lycopene. This pathway describes the pathway found in plant and cyanobacteria, while the bacterial pathway is described in trans-lycopene biosynthesis I (bacteria). The first committed step of carotenoid biosynthesis is that of the formation of 15-cis-phytoene from all-trans-geranyl-geranyl diphosphate. This conversion is in fact a two-step reaction catalyzed by the enzyme phytoene synthase. In plants 15-cis-phytoene then undergoes a series of four desaturation reactions leading to the formation of all-trans-lycopene via 9,15,9'-tri-cis-ζ-carotene, 9,9'-di-cis-ζ-carotene and prolycopene. To catalyze this transofrmation, plants and cyanobacteria require two phylogenetically related desaturases and two isomerases, encoded by PDS, Z-ISO, ZDS and CRTISO. The first desaturase, phytoene desaturase (PDS), removes two hydrogens and introduces trans double bonds at 11 and 11', along with a cis bond at the 9 and 9' double bond positions, producing 9,15,9'-tri-cis-ζ-carotene which is isomerized at the 15-cis double bond to 9,9'-di-cis-ζ-carotene by ζ-carotene isomerase (Z-ISO). The downstream steps in the pathway are still under investigation. In one proposed route for all-trans-lycopene formation, the second desaturase, ζ-carotene desaturase (ZDS), removes two hydrogens and introduces cis double bonds at the 7 and 7' positions, leading to formation of conjugated cis double bonds at 7,9 and 7', 9'. Finally, the second isomerase, carotene isomerase (CRTISO), isomerizes the cis double bonds at 7,9 and 7', 9', producing all-trans-lycopene [PMID 18948076, 20335404]. The accumulation of prolycopene in tangerine tomato mutants [PMID 15557094], as well as the biochemical activities tested for CRTISO and ZDS support the existence of this branch of the pathway [PMID 18948076, 15557094]. However, in vitro enzymatic assays reveal that carotene isomerase (CRTISO) can also act directly on 7,9,9'-cis-neurosporene indicating that an isomerization of this intermediate might precede the second desaturation. If this is the case, then the following reaction from 9'-cis-neurosporene to 7',9'-cis-lycopene would be expected to be catalyzed by a ZDS enzyme. The final proposed step in this pathway has not been experimentally verified but researchers hypothesize that CRTISO would catalyze this alternate reaction that leads to the production of all-trans-lycopene [PMID 15557094]. Additional assays revealed that plants use oxidized plastoquinones as electron acceptors in the desaturation sequence. Further research will be required to determine whether different plant species use one or more of these alternative routes for producing all-trans-lycopene in vivo.
